Riboflavin biosynthesis in Cutibacterium porci

Class: Cofactor biosynthesis. Proteins placed by automatic annotation (unreviewed entries).

Sub-pathway: 2-hydroxy-3-oxobutyl phosphate from D-ribulose 5-phosphate
Step 1 of 1: 3,4-dihydroxy-2-butanone-4-phosphate synthase (EC 4.1.99.12); GTP cyclohydrolase II (EC 3.5.4.25). Genes: ribB (FYJ43_08140, A0A7K0J7S3)
  D-ribulose 5-phosphate = (2S)-2-hydroxy-3-oxobutyl phosphate + formate + H(+) [RHEA:18457]
  GTP + 4 H2O = 2,5-diamino-6-hydroxy-4-(5-phosphoribosylamino)-pyrimidine + formate + 2 phosphate + 3 H(+) [RHEA:23704]

Sub-pathway: 5-amino-6-(D-ribitylamino)uracil from GTP
Step 2 of 4: diaminohydroxyphosphoribosylaminopyrimidine deaminase (EC 3.5.4.26); 5-amino-6-(5-phosphoribosylamino)uracil reductase (EC 1.1.1.193). Genes: ribD (FYJ43_08150, A0A7K0J7U8)
  2,5-diamino-6-hydroxy-4-(5-phosphoribosylamino)-pyrimidine + H2O + H(+) = 5-amino-6-(5-phospho-D-ribosylamino)uracil + NH4(+) [RHEA:21868]
  5-amino-6-(5-phospho-D-ribitylamino)uracil + NADP(+) = 5-amino-6-(5-phospho-D-ribosylamino)uracil + NADPH + H(+) [RHEA:17845]

Sub-pathway: riboflavin from 2-hydroxy-3-oxobutyl phosphate and 5-amino-6-(D-ribitylamino)uracil
Step 1 of 2: 6,7-dimethyl-8-ribityllumazine synthase (EC 2.5.1.78). Genes: ribH (FYJ43_08135, A0A7K0J7S2)
  (2S)-2-hydroxy-3-oxobutyl phosphate + 5-amino-6-(D-ribitylamino)uracil = 6,7-dimethyl-8-(1-D-ribityl)lumazine + phosphate + 2 H2O + H(+) [RHEA:26152]
